Organism: Virgisporangium aliadipatigenens. Proteins placed by automatic annotation (unreviewed entries).

Sub-pathway: S-adenosyl-L-methionine from L-methionine
Step 1 of 1: methionine adenosyltransferase (EC 2.5.1.6). Genes: metK (Val02_46980, A0A8J3YNX5)
  L-methionine + ATP + H2O = S-adenosyl-L-methionine + phosphate + diphosphate [RHEA:21080]

Pathway: S-adenosyl-L-methionine biosynthesis (amino-acid biosynthesis) in Virgisporangium aliadipatigenens.
